Organism: Magnolia biondii
Source: MapMan bin assignment (PLAZA 5.0)

Genes assigned to this bin (1):
- MBI06_g08525_MAGBIO

MapMan bin: Protein modification > phosphorylation > protein serine/threonine phosphatase superfamily > PPP Fe-Zn-dependent phosphatase families > PP4-class phosphatase complex > regulatory component PP4R2L
Identifier: 18.4.25.1.3.2
Parent bin: Protein modification > phosphorylation > protein serine/threonine phosphatase superfamily > PPP Fe-Zn-dependent phosphatase families > PP4-class phosphatase complex
